(R,R)-butane-2,3-diol biosynthesis in Maridesulfovibrio hydrothermalis AM13 = DSM 14728

Class: Polyol metabolism. Proteins placed by automatic annotation (unreviewed entries).

Sub-pathway: (R,R)-butane-2,3-diol from pyruvate
Step 2 of 3: acetolactate decarboxylase (EC 4.1.1.5). Genes: DESAM_21097 (L0R9E7)
  (2S)-2-acetolactate + H(+) = (R)-acetoin + CO2 [RHEA:21580]
